Organism: Drosophila melanogaster
EC: 2.1.1.-

Function:
Probable methyltransferase.

Reactions catalysed:
Se-Adenosylselenomethionine + R => Se-Adenosylselenohomocysteine + CH3-R

Enzyme or complex: Methyltransferase-like protein 6 (Methyltransferase-like protein, metl, UniProt Q9W0C0)